Path2Models BMID000000140564: Zeatin biosynthesis
Organism: Phytophthora infestans (strain T30-4)
1 reaction and 1 gene.
The model assigns no subsystems; reactions are grouped by the KEGG pathway of their KEGG reaction, so a group may be only a fragment of its pathway. Arrows are two-way because the pipeline did not curate directions.

reaction | equation | compartment | EC | gene rule | PMID
delta2-isopentenyl-diphosphate:tRNA isopentenyltransferase | Dimethylallyl diphosphate + polynucleotide <-> diphosphate(3-) + tRNA containing 6-isopentenyladenosine | intracellular | 2.5.1.75, 2.5.1.8 | PITG_03158 | -